Redox Metabolism in Collimonas pratensis Ter91
Subsystem of EMBL GEMs Collimonas pratensis Ter91, a genome-scale metabolic model of Collimonas pratensis Ter91. It holds 3 reactions and 4 genes.
The model file names no subsystems; reactions are grouped by the subsystem or pathway that their identifiers have in BiGG, VMH, KEGG or MetaCyc, so a group may be only a fragment of its pathway.

- Formaldehyde + H2O + Nicotinamide adenine dinucleotide -> Formate + 2 H+ + Nicotinamide adenine dinucleotide - reduced in the cytosol. Aldehyde dehydrogenase  formaldehyde  NAD (EC 1.2.1.46), encoded by WP_061935357.1 or WP_061942318.1 or WP_061942334.1 or WP_082793092.1.
- Nicotinamide adenine dinucleotide phosphate + 2 Mycothiol (reduced) <-> H+ + Nicotinamide adenine dinucleotide phosphate - reduced + Mycothiol (oxidized - dimer) in the cytosol. MYCTR, no gene assigned.
- Oxidized glutathione + 2 Mycothiol (reduced) <-> 2 Reduced glutathione + Mycothiol (oxidized - dimer) in the cytosol. MYCTR2, no gene assigned.

Genes: WP_061935357.1, WP_061942318.1, WP_061942334.1, WP_082793092.1